Transport, Inner Membrane in Marinospirillum celere DSM 18438
Subsystem of EMBL GEMs Marinospirillum celere DSM 18438, a genome-scale metabolic model of Marinospirillum celere DSM 18438. It holds 141 reactions and 45 genes.
The model file names no subsystems; reactions are grouped by the subsystem or pathway that their identifiers have in BiGG, VMH, KEGG or MetaCyc, so a group may be only a fragment of its pathway.

1. 1,2 diacylglycerol transport via flipping (periplasm to cytoplasm, n-C14:0) (12DGR140tipp)
   1,2-Diacyl-sn-glycerol (ditetradecanoyl, n-C14:0) [periplasm] => 1,2-Diacyl-sn-glycerol (ditetradecanoyl, n-C14:0) [cytosol]

2. 2-Acyl-sn-glycero-3-phosphoethanolamine (n-C12:0) transporter via facilitated diffusion (periplasm) (2AGPE120tipp)
   2-Acyl-sn-glycero-3-phosphoethanolamine (n-C12:0) [periplasm] => 2-Acyl-sn-glycero-3-phosphoethanolamine (n-C12:0) [cytosol]

3. 2-Acyl-sn-glycero-3-phosphoethanolamine (n-C14:0) transporter via facilitated diffusion (periplasm) (2AGPE140tipp)
   2-Acyl-sn-glycero-3-phosphoethanolamine (n-C14:0) [periplasm] => 2-Acyl-sn-glycero-3-phosphoethanolamine (n-C14:0) [cytosol]

4. 2-Acyl-sn-glycero-3-phosphoethanolamine (n-C14:1) transporter via facilitated diffusion (periplasm) (2AGPE141tipp)
   2-Acyl-sn-glycero-3-phosphoethanolamine (n-C14:1) [periplasm] => 2-Acyl-sn-glycero-3-phosphoethanolamine (n-C14:1) [cytosol]

5. 2-Acyl-sn-glycero-3-phosphoethanolamine (n-C16:0) transporter via facilitated diffusion (periplasm) (2AGPE160tipp)
   2-Acyl-sn-glycero-3-phosphoethanolamine (n-C16:0) [periplasm] => 2-Acyl-sn-glycero-3-phosphoethanolamine (n-C16:0) [cytosol]

6. 2-Acyl-sn-glycero-3-phosphoethanolamine (n-C16:1) transporter via facilitated diffusion (periplasm) (2AGPE161tipp)
   2-Acyl-sn-glycero-3-phosphoethanolamine (n-C16:1) [periplasm] => 2-Acyl-sn-glycero-3-phosphoethanolamine (n-C16:1) [cytosol]

7. 2-Acyl-sn-glycero-3-phosphoethanolamine (n-C18:0) transporter via facilitated diffusion (periplasm) (2AGPE180tipp)
   2-Acyl-sn-glycero-3-phosphoethanolamine (n-C18:0) [periplasm] => 2-Acyl-sn-glycero-3-phosphoethanolamine (n-C18:0) [cytosol]

8. 2-Acyl-sn-glycero-3-phosphoethanolamine (n-C18:1) transporter via facilitated diffusion (periplasm) (2AGPE181tipp)
   2-Acyl-sn-glycero-3-phosphoethanolamine (n-C18:1) [periplasm] => 2-Acyl-sn-glycero-3-phosphoethanolamine (n-C18:1) [cytosol]

9. 2-Acyl-sn-glycero-3-phosphoglycerol (n-C12:0) transporter via facilitated diffusion (periplasm) (2AGPG120tipp)
   2-Acyl-sn-glycero-3-phosphoglycerol (n-C12:0) [periplasm] => 2-Acyl-sn-glycero-3-phosphoglycerol (n-C12:0) [cytosol]

10. 2-Acyl-sn-glycero-3-phosphoglycerol (n-C14:0) transporter via facilitated diffusion (periplasm) (2AGPG140tipp)
   2-Acyl-sn-glycero-3-phosphoglycerol (n-C14:0) [periplasm] => 2-Acyl-sn-glycero-3-phosphoglycerol (n-C14:0) [cytosol]

11. 2-Acyl-sn-glycero-3-phosphoglycerol (n-C14:1) transporter via facilitated diffusion (periplasm) (2AGPG141tipp)
   2-Acyl-sn-glycero-3-phosphoglycerol (n-C14:1) [periplasm] => 2-Acyl-sn-glycero-3-phosphoglycerol (n-C14:1) [cytosol]

12. 2-Acyl-sn-glycero-3-phosphoglycerol (n-C16:0) transporter via facilitated diffusion (periplasm) (2AGPG160tipp)
   2-Acyl-sn-glycero-3-phosphoglycerol (n-C16:0) [periplasm] => 2-Acyl-sn-glycero-3-phosphoglycerol (n-C16:0) [cytosol]

13. 2-Acyl-sn-glycero-3-phosphoglycerol (n-C16:1) transporter via facilitated diffusion (periplasm) (2AGPG161tipp)
   2-Acyl-sn-glycero-3-phosphoglycerol (n-C16:1) [periplasm] => 2-Acyl-sn-glycero-3-phosphoglycerol (n-C16:1) [cytosol]

14. 2-Acyl-sn-glycero-3-phosphoglycerol (n-C18:0) transporter via facilitated diffusion (periplasm) (2AGPG180tipp)
   2-Acyl-sn-glycero-3-phosphoglycerol (n-C18:0) [periplasm] => 2-Acyl-sn-glycero-3-phosphoglycerol (n-C18:0) [cytosol]

15. 2-Acyl-sn-glycero-3-phosphoglycerol (n-C18:1) transporter via facilitated diffusion (periplasm) (2AGPG181tipp)
   2-Acyl-sn-glycero-3-phosphoglycerol (n-C18:1) [periplasm] => 2-Acyl-sn-glycero-3-phosphoglycerol (n-C18:1) [cytosol]

16. 3-hydroxypropionate transport via proton symport (periplasm) (3HPPtpp)
   3-Hydroxypropanoate [cytosol] + H+ [cytosol] => 3-Hydroxypropanoate [periplasm] + H+ [periplasm]

17. H+/Isovalerate symport (periplasm) (3MBt2pp)
   H+ [periplasm] + 3-Methylbutanoic acid [periplasm] => H+ [cytosol] + 3-Methylbutanoic acid [cytosol]
   Genes: WP_091961887.1

18. Na+/Isovalerate symport (periplasm) (3MBt4pp)
   Sodium [periplasm] + 3-Methylbutanoic acid [periplasm] => Sodium [cytosol] + 3-Methylbutanoic acid [cytosol]
   Genes: WP_091961887.1

19. 4 hydroxyphenylacetate transport in via proton symport periplasm (4HOXPACt2pp)
   H+ [periplasm] + 4-Hydroxyphenylacetate [periplasm] => H+ [cytosol] + 4-Hydroxyphenylacetate [cytosol]
   Genes: WP_091961167.1

20. Acetoacetate transport via proton symport  (periplasm) (ACACt2pp)
   Acetoacetate [periplasm] + H+ [periplasm] <=> Acetoacetate [cytosol] + H+ [cytosol]
   Genes: WP_091961116.1

21. Acetaldehyde reversible transport (periplasm) (ACALDtpp)
   Acetaldehyde [periplasm] <=> Acetaldehyde [cytosol]
   Genes: none (spontaneous)

22. O-Acetyl-L-serine export via facilitated transport (ACSERtpp)
   O-Acetyl-L-serine [cytosol] => O-Acetyl-L-serine [periplasm]
   Genes: WP_091958635.1 or WP_091963625.1

23. Acetate reversible transport via proton symport (periplasm) (ACt2rpp)
   Acetate [periplasm] + H+ [periplasm] <=> Acetate [cytosol] + H+ [cytosol]
   Genes: WP_091961887.1

24. Na+/Acetate symport (periplasm) (ACt4pp)
   Acetate [periplasm] + Sodium [periplasm] <=> Acetate [cytosol] + Sodium [cytosol]
   Genes: WP_091961887.1

25. Adenine transport via proton symport (reversible) (periplasm) (ADEt2rpp)
   Adenine [periplasm] + H+ [periplasm] <=> Adenine [cytosol] + H+ [cytosol]
   Genes: WP_091957590.1

26. D-alanyl-D-alanine (DalaDala) transport via ABC system (periplasm) (ALAALAabcpp)
   ATP [cytosol] + H2O [cytosol] + D-Alanyl-D-alanine [periplasm] => ADP [cytosol] + D-Alanyl-D-alanine [cytosol] + H+ [cytosol] + Phosphate [cytosol]
   Genes: WP_091958182.1 and WP_091961226.1 and WP_091961230.1 and WP_091961233.1 and WP_091961237.1

27. L-alanine transport in via sodium symport (periplasm) (ALAt4pp)
   L-Alanine [periplasm] + Sodium [periplasm] => L-Alanine [cytosol] + Sodium [cytosol]

28. Allantoin transport in via proton symport (periplasm) (ALLTNt2rpp)
   Allantoin [periplasm] + H+ [periplasm] <=> Allantoin [cytosol] + H+ [cytosol]

29. L-arabinose transport via proton symport (periplasm) (ARBt2rpp)
   L-Arabinose [periplasm] + H+ [periplasm] <=> L-Arabinose [cytosol] + H+ [cytosol]

30. Aerobactin transport via ABC system (periplasm) (ARBTNabcpp)
   ATP [cytosol] + H2O [cytosol] + Aerobactin [periplasm] => ADP [cytosol] + Aerobactin [cytosol] + H+ [cytosol] + Phosphate [cytosol]

31. L-asparagine reversible transport via proton symport (periplasm) (ASNt2rpp)
   L-Asparagine [periplasm] + H+ [periplasm] <=> L-Asparagine [cytosol] + H+ [cytosol]

32. Arsenite transporter via sodium antiport (periplasm) (ASO3t4pp)
   Arsenite [cytosol] + Sodium [periplasm] => Sodium [cytosol] + Arsenite [periplasm]

33. Arsenate reversible transport via symport (periplasm) (ASO4rt2rpp)
   H+ [periplasm] + Arsenate [periplasm] <=> Arsenate [cytosol] + H+ [cytosol]

34. Butyrate transport via proton symport, reversible (periplasm) (BUTt2rpp)
   Butyrate (n-C4:0) [periplasm] + H+ [periplasm] <=> Butyrate (n-C4:0) [cytosol] + H+ [cytosol]
   Genes: WP_091961116.1 or WP_091961887.1

35. Butyrate transport via sodium symport (periplasm) (BUTt4pp)
   Butyrate (n-C4:0) [periplasm] + Sodium [periplasm] => Butyrate (n-C4:0) [cytosol] + Sodium [cytosol]
   Genes: WP_091961887.1

36. Calcium transport via ABC system (periplasm) (CA2abcpp), EC 3.6.3.8
   ATP [cytosol] + H2O [cytosol] + Calcium [periplasm] => ADP [cytosol] + Calcium [cytosol] + H+ [cytosol] + Phosphate [cytosol]
   Genes: WP_091963638.1

37. L-Cysteinylglycine (Cys-Gly) transport via ABC system (periplasm) (CGLYabcpp)
   ATP [cytosol] + H2O [cytosol] + Cys-Gly [periplasm] => ADP [cytosol] + Cys-Gly [cytosol] + H+ [cytosol] + Phosphate [cytosol]
   Genes: WP_091958182.1 and WP_091961226.1 and WP_091961230.1 and WP_091961233.1 and WP_091961237.1

38. Choline transport via proton symport (periplasm) (CHLt2pp)
   Choline [periplasm] + H+ [periplasm] => Choline [cytosol] + H+ [cytosol]
   Genes: WP_091964715.1

39. Chitobiose transport via PEP:Pyr PTS (periplasm) (CHTBSptspp)
   Phosphoenolpyruvate [cytosol] + N,N'-diacetylchitobiose [periplasm] => Diacetylchitobiose-6-phosphate [cytosol] + Pyruvate [cytosol]
   Genes: WP_091964269.1

40. Pyruvate reversible transport via proton symport (periplasm) (PYRt2rpp)
   H+ [periplasm] + Pyruvate [periplasm] <=> H+ [cytosol] + Pyruvate [cytosol]
   Genes: WP_091961887.1

41. CO2 transporter via diffusion (periplasm) (CO2tpp)
   CO2 [periplasm] <=> CO2 [cytosol]
   Genes: none (spontaneous)

42. L-cysteine export via ABC system (cytoplasm to periplasm) (CYSabc2pp), EC 3.6.3.21
   ATP [cytosol] + L-Cysteine [cytosol] + H2O [cytosol] => ADP [cytosol] + H+ [cytosol] + Phosphate [cytosol] + L-Cysteine [periplasm]
   Genes: WP_091960536.1 and WP_091960538.1

43. L-cysteine export via facilitated transport (CYStpp)
   L-Cysteine [cytosol] => L-Cysteine [periplasm]
   Genes: WP_091958635.1 or WP_091963625.1

44. Cytidine transport in via proton symport (periplasm) (CYTDt2pp)
   Cytidine [periplasm] + H+ [periplasm] <=> Cytidine [cytosol] + H+ [cytosol]

45. D-arabinose transport via proton symport (periplasm) (DARBt2rpp)
   H+ [periplasm] + D Arabinose [periplasm] => H+ [cytosol] + D Arabinose [cytosol]
   Genes: WP_091962233.1

46. 2-dehydro-3-deoxy-D-gluconate transport via proton symport, reversible (periplasm) (DDGLCNt2rpp)
   2-Dehydro-3-deoxy-D-gluconate [periplasm] + H+ [periplasm] <=> 2-Dehydro-3-deoxy-D-gluconate [cytosol] + H+ [cytosol]

47. D-serine transport in via proton symport (periplasm) (DSERt2pp)
   H+ [periplasm] + D-Serine [periplasm] => H+ [cytosol] + D-Serine [cytosol]

48. Ethanol reversible transport via diffusion (periplasm) (ETOHtrpp)
   Ethanol [periplasm] <=> Ethanol [cytosol]
   Genes: none (spontaneous)

49. Formaldehyde transport via diffusion (periplasm) (FALDtpp)
   Formaldehyde [periplasm] <=> Formaldehyde [cytosol]
   Genes: none (spontaneous)

50. Enterochelin transport (secretion) (FEENTERtpp)
   Enterochelin [cytosol] + H+ [periplasm] => H+ [cytosol] + Enterochelin [periplasm]

51. Sn-glycerol-3-phosphoethanolamine transport via ABC system (periplasm) (G3PEabcpp)
   ATP [cytosol] + H2O [cytosol] + Sn-Glycero-3-phosphoethanolamine [periplasm] => ADP [cytosol] + Sn-Glycero-3-phosphoethanolamine [cytosol] + H+ [cytosol] + Phosphate [cytosol]

52. Sn-glycerol-3-phosphoserine transport via ABC system (periplasm) (G3PSabcpp)
   ATP [cytosol] + H2O [cytosol] + Glycerophosphoserine [periplasm] => ADP [cytosol] + Glycerophosphoserine [cytosol] + H+ [cytosol] + Phosphate [cytosol]

53. D-glucuronate transport via proton symport, reversible (periplasm) (GLCURt2rpp)
   D-Glucuronate [periplasm] + H+ [periplasm] <=> D-Glucuronate [cytosol] + H+ [cytosol]

54. 4-aminobutyrate/glutamate antiport (periplasm) (GLUABUTt7pp)
   4-Aminobutanoate [cytosol] + L-Glutamate [periplasm] <=> L-Glutamate [cytosol] + 4-Aminobutanoate [periplasm]

55. Glycine betaine transport via proton symport (periplasm) (GLYBt2pp)
   Glycine betaine [periplasm] + H+ [periplasm] => Glycine betaine [cytosol] + H+ [cytosol]

56. Sn-Glycerol 2-phosphate transport via ABC system (periplasm) (GLYC2Pabcpp)
   ATP [cytosol] + H2O [cytosol] + Glycerol 2-phosphate [periplasm] => ADP [cytosol] + Glycerol 2-phosphate [cytosol] + H+ [cytosol] + Phosphate [cytosol]

57. Glycolate transport via proton symport, reversible (periplasm) (GLYCLTt2rpp)
   Glycolate [periplasm] + H+ [periplasm] <=> Glycolate [cytosol] + H+ [cytosol]

58. Glycerol transport via channel (periplasm) (GLYCtpp)
   Glycerol [cytosol] <=> Glycerol [periplasm]
   Genes: none (spontaneous)

59. Glycine transport in via sodium symport (periplasm) (GLYt4pp)
   Glycine [periplasm] + Sodium [periplasm] => Glycine [cytosol] + Sodium [cytosol]

60. Guanine transport via diffusion (periplasm) (GUAtpp)
   Guanine [periplasm] <=> Guanine [cytosol]

61. H2O transport via diffusion (periplasm) (H2Otpp)
   H2O [periplasm] <=> H2O [cytosol]
   Genes: none (spontaneous)

62. H2s transport (periplasm) (H2St1pp)
   Hydrogen sulfide [cytosol] => Hydrogen sulfide [periplasm]
   Genes: none (spontaneous)

63. Hydrogen transport diffusion (periplasm) (H2tpp)
   H2 [periplasm] <=> H2 [cytosol]
   Genes: none (spontaneous)

64. 3-hydroxycinnamic acid transport via proton symport, reversible (periplasm) (HCINNMt2rpp)
   3-hydroxycinnamic acid [periplasm] + H+ [periplasm] <=> 3-hydroxycinnamic acid [cytosol] + H+ [cytosol]
   Genes: WP_091965223.1

65. Hexanoate transport via proton symport, reversible (periplasm) (HEXt2rpp)
   H+ [periplasm] + Hexanoate (n-C6:0) [periplasm] <=> H+ [cytosol] + Hexanoate (n-C6:0) [cytosol]
   Genes: WP_091961116.1

66. L-histidine reversible transport via proton symport (periplasm) (HISt2rpp)
   H+ [periplasm] + L-Histidine [periplasm] <=> H+ [cytosol] + L-Histidine [cytosol]

67. L-homoserineserine efflux via proton symport (HOMt2pp)
   L-Homoserine [cytosol] + H+ [periplasm] => H+ [cytosol] + L-Homoserine [periplasm]
   Genes: WP_091957697.1

68. 3-(3-hydroxyphenyl)propionate transport via proton symport, reversible (periplasm) (HPPPNt2rpp)
   3-(3-hydroxy-phenyl)propionate [periplasm] + H+ [periplasm] <=> 3-(3-hydroxy-phenyl)propionate [cytosol] + H+ [cytosol]
   Genes: WP_091965223.1

69. Hypoxanthine transport (periplasm) (HYXNtpp)
   Hypoxanthine [periplasm] <=> Hypoxanthine [cytosol]

70. L-isoleucine transport via ABC system (periplasm) (ILEabcpp)
   ATP [cytosol] + H2O [cytosol] + L-Isoleucine [periplasm] => ADP [cytosol] + H+ [cytosol] + L-Isoleucine [cytosol] + Phosphate [cytosol]
   Genes: WP_091963095.1 and WP_091963098.1 and WP_091963102.1 and WP_091963105.1 and WP_091963108.1

71. Indole transport via proton symport, irreversible (periplasm) (INDOLEt2pp)
   H+ [cytosol] + Indole [cytosol] => H+ [periplasm] + Indole [periplasm]
   Genes: WP_091965025.1 or (WP_091965023.1 and WP_091965025.1) or (WP_091965018.1 and WP_091965023.1 and WP_091965025.1)

72. KDO(2)-lipid IV A transport via ABC system (periplasm) (K2L4Aabcpp)
   ATP [cytosol] + H2O [cytosol] + KDO(2)-lipid IV(A) [cytosol] => ADP [cytosol] + H+ [cytosol] + Phosphate [cytosol] + KDO(2)-lipid IV(A) [periplasm]
   Genes: WP_091958603.1

73. Lactose transport via proton symport (periplasm) (LCTStpp)
   H+ [periplasm] + Lactose [periplasm] <=> H+ [cytosol] + Lactose [cytosol]

74. L-leucine transport via ABC system (periplasm) (LEUabcpp)
   ATP [cytosol] + H2O [cytosol] + L-Leucine [periplasm] => ADP [cytosol] + H+ [cytosol] + L-Leucine [cytosol] + Phosphate [cytosol]
   Genes: WP_091963095.1 and WP_091963098.1 and WP_091963102.1 and WP_091963105.1 and WP_091963108.1

75. L-lactate reversible transport via proton symport (periplasm) (L_LACt2rpp)
   H+ [periplasm] + L-Lactate [periplasm] <=> H+ [cytosol] + L-Lactate [cytosol]

76. D-Malate transport via proton symport (2 H) (periplasm) (MALDt2_2pp)
   2 H+ [periplasm] + D-Malate [periplasm] => 2 H+ [cytosol] + D-Malate [cytosol]

77. Methanol reversible transport via diffusion (periplasm) (MEOHtrpp)
   Methanol [periplasm] <=> Methanol [cytosol]
   Genes: none (spontaneous)

78. L-methionine transport via ABC system (periplasm) (METabcpp)
   ATP [cytosol] + H2O [cytosol] + L-Methionine [periplasm] => ADP [cytosol] + H+ [cytosol] + L-Methionine [cytosol] + Phosphate [cytosol]
   Genes: (WP_091957523.1 and WP_091959804.1) or (WP_091957523.1 and WP_091957525.1 and WP_091959804.1)

79. Nicotinic acid uptake (periplasm) (NACtpp)
   Nicotinate [periplasm] => Nicotinate [cytosol]

80. Nickel transport out via antiport (periplasm) (NI2t4pp)
   Nickel [cytosol] + H+ [periplasm] + Potassium [periplasm] => H+ [cytosol] + Potassium [cytosol] + Nickel [periplasm]

81. NMN permease (periplasm) (NMNPtpp)
   NMN [periplasm] => NMN [cytosol]

82. Nitrate transport via ABC system (periplasm) (NO3abcpp), EC 3.6.3.26
   ATP [cytosol] + H2O [cytosol] + Nitrate [periplasm] => ADP [cytosol] + H+ [cytosol] + Nitrate [cytosol] + Phosphate [cytosol]
   Genes: WP_091961135.1 and WP_091961356.1

83. Ornithine transport via ABC system (periplasm) (ORNabcpp), EC 3.6.3.21
   ATP [cytosol] + H2O [cytosol] + Ornithine [periplasm] => ADP [cytosol] + H+ [cytosol] + Ornithine [cytosol] + Phosphate [cytosol]

84. Oxalate:Formate antiporter (periplasm) (OXFOt4pp)
   Formate [cytosol] + Oxalate [periplasm] <=> Oxalate [cytosol] + Formate [periplasm]

85. Phosphatidate transport via ABC system (n-C12:0, periplasm) (PA120abcpp)
   ATP [cytosol] + H2O [cytosol] + 1,2-didodecanoyl-sn-glycerol 3-phosphate [cytosol] => ADP [cytosol] + H+ [cytosol] + Phosphate [cytosol] + 1,2-didodecanoyl-sn-glycerol 3-phosphate [periplasm]
   Genes: WP_091958603.1

86. Phosphatidate transport via ABC system (n-C14:0, periplasm) (PA140abcpp)
   ATP [cytosol] + H2O [cytosol] + 1,2-ditetradecanoyl-sn-glycerol 3-phosphate [cytosol] => ADP [cytosol] + H+ [cytosol] + Phosphate [cytosol] + 1,2-ditetradecanoyl-sn-glycerol 3-phosphate [periplasm]
   Genes: WP_091958603.1

87. Phosphatidate transport via ABC system (n-C14:1, periplasm) (PA141abcpp)
   ATP [cytosol] + H2O [cytosol] + 1,2-ditetradec-7-enoyl-sn-glycerol 3-phosphate [cytosol] => ADP [cytosol] + H+ [cytosol] + Phosphate [cytosol] + 1,2-ditetradec-7-enoyl-sn-glycerol 3-phosphate [periplasm]
   Genes: WP_091958603.1

88. Phosphatidate transport via ABC system (n-C16:0, periplasm) (PA160abcpp)
   ATP [cytosol] + H2O [cytosol] + 1,2-dihexadecanoyl-sn-glycerol 3-phosphate [cytosol] => ADP [cytosol] + H+ [cytosol] + Phosphate [cytosol] + 1,2-dihexadecanoyl-sn-glycerol 3-phosphate [periplasm]
   Genes: WP_091958603.1

89. Phosphatidate transport via ABC system (n-C16:1, periplasm) (PA161abcpp)
   ATP [cytosol] + H2O [cytosol] + 1,2-dihexadec-9-enoyl-sn-glycerol 3-phosphate [cytosol] => ADP [cytosol] + H+ [cytosol] + Phosphate [cytosol] + 1,2-dihexadec-9-enoyl-sn-glycerol 3-phosphate [periplasm]
   Genes: WP_091958603.1

90. Phosphatidate transport via ABC system (n-C18:0, periplasm) (PA180abcpp)
   ATP [cytosol] + H2O [cytosol] + 1,2-dioctadecanoyl-sn-glycerol 3-phosphate [cytosol] => ADP [cytosol] + H+ [cytosol] + Phosphate [cytosol] + 1,2-dioctadecanoyl-sn-glycerol 3-phosphate [periplasm]
   Genes: WP_091958603.1

91. Phosphatidate transport via ABC system (n-C18:1, periplasm) (PA181abcpp)
   ATP [cytosol] + H2O [cytosol] + 1,2-dioctadec-11-enoyl-sn-glycerol 3-phosphate [cytosol] => ADP [cytosol] + H+ [cytosol] + Phosphate [cytosol] + 1,2-dioctadec-11-enoyl-sn-glycerol 3-phosphate [periplasm]
   Genes: WP_091958603.1

92. Phenylacetic acid transport via sodium symport MSF (PACt3)
   Sodium [periplasm] + Phenylacetic acid [periplasm] <=> Sodium [cytosol] + Phenylacetic acid [cytosol]

93. Phosphatidylethanolamine transport via ABC system (n-C12:0, periplasm) (PE120abcpp)
   ATP [cytosol] + H2O [cytosol] + Phosphatidylethanolamine (didodecanoyl, n-C12:0) [cytosol] => ADP [cytosol] + H+ [cytosol] + Phosphate [cytosol] + Phosphatidylethanolamine (didodecanoyl, n-C12:0) [periplasm]
   Genes: WP_091958547.1 or WP_091958603.1

94. Phosphatidylethanolamine transport via ABC system (n-C14:0, periplasm) (PE140abcpp)
   ATP [cytosol] + H2O [cytosol] + Phosphatidylethanolamine (ditetradecanoyl, n-C14:0) [cytosol] => ADP [cytosol] + H+ [cytosol] + Phosphate [cytosol] + Phosphatidylethanolamine (ditetradecanoyl, n-C14:0) [periplasm]
   Genes: WP_091958603.1

95. Phosphatidylethanolamine transport via ABC system (n-C14:1, periplasm) (PE141abcpp)
   ATP [cytosol] + H2O [cytosol] + Phosphatidylethanolamine (ditetradec-7-enoyl, n-C14:1) [cytosol] => ADP [cytosol] + H+ [cytosol] + Phosphate [cytosol] + Phosphatidylethanolamine (ditetradec-7-enoyl, n-C14:1) [periplasm]
   Genes: WP_091958603.1

96. Phosphatidylethanolamine transport via ABC system (n-C16:0, periplasm) (PE160abcpp)
   ATP [cytosol] + H2O [cytosol] + Phosphatidylethanolamine (dihexadecanoyl, n-C16:0) [cytosol] => ADP [cytosol] + H+ [cytosol] + Phosphate [cytosol] + Phosphatidylethanolamine (dihexadecanoyl, n-C16:0) [periplasm]
   Genes: WP_091958547.1 or WP_091958603.1

97. Phosphatidylethanolamine transport via ABC system (n-C16:1, periplasm) (PE161abcpp)
   ATP [cytosol] + H2O [cytosol] + Phosphatidylethanolamine (dihexadec-9enoyl, n-C16:1) [cytosol] => ADP [cytosol] + H+ [cytosol] + Phosphate [cytosol] + Phosphatidylethanolamine (dihexadec-9enoyl, n-C16:1) [periplasm]
   Genes: WP_091958547.1 or WP_091958603.1

98. Phosphatidylethanolamine transport via ABC system (n-C18:0, periplasm) (PE180abcpp)
   ATP [cytosol] + H2O [cytosol] + Phosphatidylethanolamine (dioctadecanoyl, n-C18:0) [cytosol] => ADP [cytosol] + H+ [cytosol] + Phosphate [cytosol] + Phosphatidylethanolamine (dioctadecanoyl, n-C18:0) [periplasm]
   Genes: WP_091958547.1 or WP_091958603.1

99. Phosphatidylethanolamine transport via ABC system (n-C18:1, periplasm) (PE181abcpp)
   ATP [cytosol] + H2O [cytosol] + Phosphatidylethanolamine (dioctadec-11-enoyl, n-C18:1) [cytosol] => ADP [cytosol] + H+ [cytosol] + Phosphate [cytosol] + Phosphatidylethanolamine (dioctadec-11-enoyl, n-C18:1) [periplasm]
   Genes: WP_091958547.1 or WP_091958603.1

100. Phosphatidylglycerol transport via ABC system (n-C12:0, periplasm) (PG120abcpp)
   ATP [cytosol] + H2O [cytosol] + Phosphatidylglycerol (didodecanoyl, n-C12:0) [cytosol] => ADP [cytosol] + H+ [cytosol] + Phosphate [cytosol] + Phosphatidylglycerol (didodecanoyl, n-C12:0) [periplasm]
   Genes: WP_091958603.1

101. Phosphatidylglycerol transport via ABC system (n-C14:0, periplasm) (PG140abcpp)
   ATP [cytosol] + H2O [cytosol] + Phosphatidylglycerol (ditetradecanoyl, n-C14:0) [cytosol] => ADP [cytosol] + H+ [cytosol] + Phosphate [cytosol] + Phosphatidylglycerol (ditetradecanoyl, n-C14:0) [periplasm]
   Genes: WP_091958603.1

102. Phosphatidylglycerol transport via ABC system (n-C14:1, periplasm) (PG141abcpp)
   ATP [cytosol] + H2O [cytosol] + Phosphatidylglycerol (ditetradec-7-enoyl, n-C14:1) [cytosol] => ADP [cytosol] + H+ [cytosol] + Phosphate [cytosol] + Phosphatidylglycerol (ditetradec-7-enoyl, n-C14:1) [periplasm]
   Genes: WP_091958603.1

103. Phosphatidylglycerol transport via ABC system (n-C16:0, periplasm) (PG160abcpp)
   ATP [cytosol] + H2O [cytosol] + Phosphatidylglycerol (dihexadecanoyl, n-C16:0) [cytosol] => ADP [cytosol] + H+ [cytosol] + Phosphate [cytosol] + Phosphatidylglycerol (dihexadecanoyl, n-C16:0) [periplasm]
   Genes: WP_091958603.1

104. Phosphatidylglycerol transport via ABC system (n-C16:1, periplasm) (PG161abcpp)
   ATP [cytosol] + H2O [cytosol] + Phosphatidylglycerol (dihexadec-9-enoyl, n-C16:1) [cytosol] => ADP [cytosol] + H+ [cytosol] + Phosphate [cytosol] + Phosphatidylglycerol (dihexadec-9-enoyl, n-C16:1) [periplasm]
   Genes: WP_091958603.1

105. Phosphatidylglycerol transport via ABC system (n-C18:0, periplasm) (PG180abcpp)
   ATP [cytosol] + H2O [cytosol] + Phosphatidylglycerol (dioctadecanoyl, n-C18:0) [cytosol] => ADP [cytosol] + H+ [cytosol] + Phosphate [cytosol] + Phosphatidylglycerol (dioctadecanoyl, n-C18:0) [periplasm]
   Genes: WP_091958603.1

106. Phosphatidylglycerol transport via ABC system (n-C18:1, periplasm) (PG181abcpp)
   ATP [cytosol] + H2O [cytosol] + Phosphatidylglycerol (dioctadec-11-enoyl, n-C18:1) [cytosol] => ADP [cytosol] + H+ [cytosol] + Phosphate [cytosol] + Phosphatidylglycerol (dioctadec-11-enoyl, n-C18:1) [periplasm]
   Genes: WP_091958603.1

107. Phosphatidylglycerophosphate transport via ABC system (n-C12:0, periplasm) (PGP120abcpp)
   ATP [cytosol] + H2O [cytosol] + Phosphatidylglycerophosphate (didodecanoyl, n-C12:0) [cytosol] => ADP [cytosol] + H+ [cytosol] + Phosphate [cytosol] + Phosphatidylglycerophosphate (didodecanoyl, n-C12:0) [periplasm]
   Genes: WP_091958547.1 or WP_091958603.1

108. Phosphatidylglycerophosphate transport via ABC system (n-C14:0, periplasm) (PGP140abcpp)
   ATP [cytosol] + H2O [cytosol] + Phosphatidylglycerophosphate (ditetradecanoyl, n-C14:0) [cytosol] => ADP [cytosol] + H+ [cytosol] + Phosphate [cytosol] + Phosphatidylglycerophosphate (ditetradecanoyl, n-C14:0) [periplasm]
   Genes: WP_091958603.1

109. Phosphatidylglycerophosphate transport via ABC system (n-C14:1, periplasm) (PGP141abcpp)
   ATP [cytosol] + H2O [cytosol] + Phosphatidylglycerophosphate (ditetradec-7-enoyl, n-C14:1) [cytosol] => ADP [cytosol] + H+ [cytosol] + Phosphate [cytosol] + Phosphatidylglycerophosphate (ditetradec-7-enoyl, n-C14:1) [periplasm]
   Genes: WP_091958603.1

110. Phosphatidylglycerophosphate transport via ABC system (n-C16:0, periplasm) (PGP160abcpp)
   ATP [cytosol] + H2O [cytosol] + Phosphatidylglycerophosphate (dihexadecanoyl, n-C16:0) [cytosol] => ADP [cytosol] + H+ [cytosol] + Phosphate [cytosol] + Phosphatidylglycerophosphate (dihexadecanoyl, n-C16:0) [periplasm]
   Genes: WP_091958547.1 or WP_091958603.1

111. Phosphatidylglycerophosphate transport via ABC system (n-C16:1, periplasm) (PGP161abcpp)
   ATP [cytosol] + H2O [cytosol] + Phosphatidylglycerophosphate (dihexadec-9-enoyl, n-C16:1) [cytosol] => ADP [cytosol] + H+ [cytosol] + Phosphate [cytosol] + Phosphatidylglycerophosphate (dihexadec-9-enoyl, n-C16:1) [periplasm]
   Genes: WP_091958547.1 or WP_091958603.1

112. Phosphatidylglycerophosphate transport via ABC system (n-C18:0, periplasm) (PGP180abcpp)
   ATP [cytosol] + H2O [cytosol] + Phosphatidylglycerophosphate (dioctadecanoyl, n-C18:0) [cytosol] => ADP [cytosol] + H+ [cytosol] + Phosphate [cytosol] + Phosphatidylglycerophosphate (dioctadecanoyl, n-C18:0) [periplasm]
   Genes: WP_091958547.1 or WP_091958603.1

113. Phosphatidylglycerophosphate transport via ABC system (n-C18:1, periplasm) (PGP181abcpp)
   ATP [cytosol] + H2O [cytosol] + Phosphatidylglycerophosphate (dioctadec-11-enoyl, n-C18:1) [cytosol] => ADP [cytosol] + H+ [cytosol] + Phosphate [cytosol] + Phosphatidylglycerophosphate (dioctadec-11-enoyl, n-C18:1) [periplasm]
   Genes: WP_091958547.1 or WP_091958603.1

114. Propanal transport via channel (periplasm) (PPALtpp)
   Propanal [cytosol] <=> Propanal [periplasm]

115. H+/Propionate symporter (periplasm) (PPAt2pp)
   H+ [periplasm] + Propionate (n-C3:0) [periplasm] => H+ [cytosol] + Propionate (n-C3:0) [cytosol]
   Genes: WP_091961887.1

116. Na+/Propionate symporter (periplasm) (PPAt4pp)
   Sodium [periplasm] + Propionate (n-C3:0) [periplasm] => Sodium [cytosol] + Propionate (n-C3:0) [cytosol]
   Genes: WP_091961887.1 or WP_091965051.1

117. L-Prolinylglycine (Pro-Gly) transport via ABC system (periplasm) (PROGLYabcpp)
   ATP [cytosol] + H2O [cytosol] + L-Prolinylglycine [periplasm] => ADP [cytosol] + H+ [cytosol] + Phosphate [cytosol] + L-Prolinylglycine [cytosol]
   Genes: WP_091958182.1 and WP_091961226.1 and WP_091961230.1 and WP_091961233.1 and WP_091961237.1

118. Na+/Proline-L symporter (periplasm) (PROt4pp)
   Sodium [periplasm] + L-Proline [periplasm] => Sodium [cytosol] + L-Proline [cytosol]
   Genes: WP_091965051.1

119. Putrescine transport in via proton symport (PTRCt2pp)
   H+ [periplasm] + Putrescine [periplasm] => H+ [cytosol] + Putrescine [cytosol]

120. Pyridoxamine import (PYDAMtpp)
   Pyridoxamine [periplasm] => Pyridoxamine [cytosol]

121. Pyridoxine import (PYDXNtpp)
   Pyridoxine [periplasm] => Pyridoxine [cytosol]

122. Pyruvate transport via sodium symport (PYRt4pp)
   Sodium [periplasm] + Pyruvate [periplasm] => Sodium [cytosol] + Pyruvate [cytosol]
   Genes: WP_091961887.1

123. Salmochelin S4 transport via ABC system periplasm (SALCHS4abcpp)
   ATP [cytosol] + H2O [cytosol] + Salmochelin-S4 [cytosol] => ADP [cytosol] + H+ [cytosol] + Phosphate [cytosol] + Salmochelin-S4 [periplasm]

124. L-serine reversible transport via proton symport (periplasm) (SERt2rpp)
   H+ [periplasm] + L-Serine [periplasm] <=> H+ [cytosol] + L-Serine [cytosol]

125. Succinate:fumarate antiporter (periplasm) (SUCFUMtpp)
   Succinate [cytosol] + Fumarate [periplasm] <=> Fumarate [cytosol] + Succinate [periplasm]

126. Sucrose transport via PEP:Pyr  (periplasm) (SUCptspp)
   Phosphoenolpyruvate [cytosol] + Sucrose [periplasm] => Pyruvate [cytosol] + Sucrose 6-phosphate [cytosol]

127. D Tartrate facilitated transport periplasm (TARTRDtpp)
   D-tartrate [periplasm] <=> D-tartrate [cytosol]

128. Taurine transport via ABC system (periplasm) (TAURabcpp), EC 3.6.3.36
   ATP [cytosol] + H2O [cytosol] + Taurine [periplasm] => ADP [cytosol] + H+ [cytosol] + Phosphate [cytosol] + Taurine [cytosol]

129. Thiamine transport via ABC system (periplasm) (THMabcpp)
   ATP [cytosol] + H2O [cytosol] + Thiamin [periplasm] => ADP [cytosol] + H+ [cytosol] + Phosphate [cytosol] + Thiamin [cytosol]
   Genes: WP_091957533.1 and WP_091959807.1 and WP_091959810.1

130. Thymidine transport in via proton symport (periplasm) (THMDt2pp)
   H+ [periplasm] + Thymidine [periplasm] <=> H+ [cytosol] + Thymidine [cytosol]

131. L-threonine reversible transport via proton symport (periplasm) (THRt2rpp)
   H+ [periplasm] + L-Threonine [periplasm] <=> H+ [cytosol] + L-Threonine [cytosol]

132. Toluene transport via diffusion (TOLtpp)
   Toluene [periplasm] <=> Toluene [cytosol]

133. L-valine transport via ABC system (periplasm) (VALabcpp)
   ATP [cytosol] + H2O [cytosol] + L-Valine [periplasm] => ADP [cytosol] + H+ [cytosol] + Phosphate [cytosol] + L-Valine [cytosol]
   Genes: WP_091963095.1 and WP_091963098.1 and WP_091963102.1 and WP_091963105.1 and WP_091963108.1

134. Xanthine reversible transport (periplasm) (XANtpp)
   Xanthine [periplasm] <=> Xanthine [cytosol]

135. L-arginine transport via ABC system (periplasm) (ARGabcpp), EC 3.6.3.21
   ATP [cytosol] + H2O [cytosol] + L-Arginine [periplasm] => ADP [cytosol] + L-Arginine [cytosol] + H+ [cytosol] + Phosphate [cytosol]

136. L-arginine transport out via proton antiport (cytoplasm to periplasm) (ARGt3pp)
   L-Arginine [cytosol] + H+ [periplasm] => H+ [cytosol] + L-Arginine [periplasm]
   Genes: WP_091964824.1

137. Lysine/Cadaverine antiporter (periplasm) (CADVtpp)
   1,5-Diaminopentane [cytosol] + H+ [periplasm] + L-Lysine [periplasm] => H+ [cytosol] + L-Lysine [cytosol] + 1,5-Diaminopentane [periplasm]

138. L-lysine transport out via proton antiport (cytoplasm to periplasm) (LYSt3pp)
   L-Lysine [cytosol] + H+ [periplasm] => H+ [cytosol] + L-Lysine [periplasm]
   Genes: WP_091964824.1

139. L-lysine transport via ABC system (periplasm) (LYSabcpp), EC 3.6.3.21
   ATP [cytosol] + H2O [cytosol] + L-Lysine [periplasm] => ADP [cytosol] + H+ [cytosol] + L-Lysine [cytosol] + Phosphate [cytosol]
   Genes: WP_091958105.1 and WP_091958108.1 and WP_091958111.1 and WP_091959840.1

140. Glutathione export via ABC system (cytoplasm to periplasm) (GTHRDabc2pp)
   ATP [cytosol] + Reduced glutathione [cytosol] + H2O [cytosol] => ADP [cytosol] + H+ [cytosol] + Phosphate [cytosol] + Reduced glutathione [periplasm]
   Genes: WP_091960536.1 and WP_091960538.1

141. Reduced glutathione via ABC system (periplasm) (GTHRDabcpp)
   ATP [cytosol] + H2O [cytosol] + Reduced glutathione [periplasm] => ADP [cytosol] + Reduced glutathione [cytosol] + H+ [cytosol] + Phosphate [cytosol]
   Genes: WP_091958788.1 and WP_091961226.1 and WP_091961230.1 and WP_091961364.1